Glutathione metabolism - Thermochaetoides thermophila
KEGG pathway cthr00480
Organism: Thermochaetoides thermophila (Eukaryotes > Fungi > Ascomycetes > Sordariomycetes)
Genes are placed on KEGG's reference pathway by orthology. The organism may not use every step.
Class: Metabolism > Metabolism of other amino acids

## Glutathione biosynthesis, glutamate => glutathione (module M00118, complete in this genome)
(1) L-Glutamate => gamma-L-Glutamyl-L-cysteine. ATP + L-Glutamate + L-Cysteine <=> ADP + Orthophosphate + gamma-L-Glutamyl-L-cysteine (R00894, EC 6.3.2.2). Catalysed by glutamate---cysteine ligase catalytic subunit: CTHT_0052390; glutamate---cysteine ligase regulatory subunit: CTHT_0051000.
(2) gamma-L-Glutamyl-L-cysteine => Glutathione. ATP + gamma-L-Glutamyl-L-cysteine + Glycine <=> ADP + Orthophosphate + Glutathione (R00497, EC 6.3.2.3). Catalysed by glutathione synthase: CTHT_0023990.

## Further reactions
  gamma-L-Glutamyl-L-cysteine => L-Cysteine + 5-Oxoproline. gamma-L-Glutamyl-L-cysteine <=> 5-Oxoproline + L-Cysteine (R02743, EC 4.3.2.9). Catalysed by gamma-glutamylcyclotransferase: CTHT_0006380.
  5-Oxoproline => L-Glutamate. ATP + 5-Oxoproline + 2 H2O <=> ADP + Orthophosphate + L-Glutamate (R00251, EC 3.5.2.9). Catalysed by 5-oxoprolinase (ATP-hydrolysing): CTHT_0051110.
  NADPH + Glutathione disulfide => NADP+ + Glutathione. 2 Glutathione + NADP+ <=> Glutathione disulfide + NADPH + H+ (R00115, EC 1.8.1.7). Catalysed by glutathione reductase (NADPH): CTHT_0001910.
  Glutathione => Cys-Gly + L-Glutamate. Glutathione + H2O <=> Cys-Gly + L-Glutamate (R00494, EC 3.4.19.13). Catalysed by gamma-glutamyltranspeptidase / glutathione hydrolase: CTHT_0004630, CTHT_0061780.
  Cys-Gly => Glycine + L-Cysteine. Cys-Gly + H2O <=> L-Cysteine + Glycine (R00899, EC 3.4.13.-). Catalysed by Cys-Gly metallodipeptidase DUG1: CTHT_0040340.
  Glutathione + L-Amino acid => (5-L-Glutamyl)-L-amino acid + Cys-Gly. Glutathione + L-Amino acid <=> Cys-Gly + (5-L-Glutamyl)-L-amino acid (R01262, EC 2.3.2.2). Catalysed by gamma-glutamyltranspeptidase / glutathione hydrolase: CTHT_0004630, CTHT_0061780.
  (5-L-Glutamyl)-L-amino acid <=> 5-Oxoproline + L-Amino acid (R03749, EC 4.3.2.9). Catalysed by gamma-glutamylcyclotransferase: CTHT_0006380.
  RX + Glutathione => R-S-Glutathione. RX + Glutathione <=> Halide + R-S-Glutathione (R03522, EC 2.5.1.18). Catalysed by glutathione S-transferase: CTHT_0011210, CTHT_0050670, CTHT_0072280, CTHT_0068220, CTHT_0066360, CTHT_0061770.
  R-S-Glutathione => R-S-Cysteinylglycine + L-Glutamate. R-S-Glutathione + H2O <=> R-S-Cysteinylglycine + L-Glutamate (R03916, EC 2.3.2.2). Catalysed by gamma-glutamyltranspeptidase / glutathione hydrolase: CTHT_0004630, CTHT_0061780.
  R-S-Cysteinylglycine => S-Substituted L-cysteine + Glycine. R-S-Cysteinylglycine + H2O <=> S-Substituted L-cysteine + Glycine (R04951, EC 3.4.13.-). Catalysed by Cys-Gly metallodipeptidase DUG1: CTHT_0040340.
  Glutathione <=> Cys-Gly + 5-Oxoproline (R11861, EC 4.3.2.7). Catalysed by glutathione-specific gamma-glutamylcyclotransferase: CTHT_0009810.
  Glutathione => Glutathione disulfide. 2 Glutathione + ROOH <=> Glutathione disulfide + H2O + ROH (R12578, EC 1.11.1.27). Catalysed by glutaredoxin/glutathione-dependent peroxiredoxin: CTHT_0047710.
  Tryparedoxin => Tryparedoxin disulfide. 2'-Deoxyribonucleoside diphosphate + Tryparedoxin disulfide + H2O <=> Ribonucleoside diphosphate + Tryparedoxin (R08363, EC 1.17.4.1). Catalysed by ribonucleoside-diphosphate reductase subunit M1: CTHT_0007080; ribonucleoside-diphosphate reductase subunit M2: CTHT_0071060.
  Trypanothione => Trypanothione disulfide. 2'-Deoxyribonucleoside diphosphate + Trypanothione disulfide + H2O <=> Ribonucleoside diphosphate + Trypanothione (R08364, EC 1.17.4.1). Catalysed by ribonucleoside-diphosphate reductase subunit M1: CTHT_0007080; ribonucleoside-diphosphate reductase subunit M2: CTHT_0071060.
  NADP+ => NADPH. Isocitrate + NADP+ <=> 2-Oxoglutarate + CO2 + NADPH + H+ (R00267, EC 1.1.1.42). Catalysed by isocitrate dehydrogenase: CTHT_0046180.
  NADP+ => NADPH. 6-Phospho-D-gluconate + NADP+ <=> D-Ribulose 5-phosphate + CO2 + NADPH + H+ (R01528, EC 1.1.1.44). Catalysed by 6-phosphogluconate dehydrogenase: CTHT_0060270.
  NADP+ => NADPH. beta-D-Glucose 6-phosphate + NADP+ <=> D-Glucono-1,5-lactone 6-phosphate + NADPH + H+ (R02736, EC 1.1.1.363, 1.1.1.49). Catalysed by glucose-6-phosphate 1-dehydrogenase: CTHT_0057650.
  L-Ornithine => Putrescine. L-Ornithine <=> Putrescine + CO2 (R00670, EC 4.1.1.17). Catalysed by ornithine decarboxylase: CTHT_0066290.
  Putrescine => Spermidine. S-Adenosylmethioninamine + Putrescine <=> 5'-Methylthioadenosine + Spermidine (R01920, EC 2.5.1.16). Catalysed by spermidine synthase: CTHT_0062570.
  Cadaverine => Aminopropylcadaverine. S-Adenosylmethioninamine + Cadaverine <=> 5'-Methylthioadenosine + Aminopropylcadaverine (R08359, EC 2.5.1.16). Catalysed by spermidine synthase: CTHT_0062570.

## Modules complete in this genome
  Glutathione biosynthesis, glutamate => glutathione (M00118)
